Formaldehyde degradation in Desulfosporosinus orientis DSM 765

Class: One-carbon metabolism. Proteins placed by automatic annotation (unreviewed entries).

Sub-pathway: formate from formaldehyde (H(4)MPT route)
Step 3 of 5: methenyltetrahydromethanopterin cyclohydrolase (EC 3.5.4.27). Genes: mch (Desor_4012, G7WFT9)
  5,10-methenyl-5,6,7,8-tetrahydromethanopterin + H2O = N(5)-formyl-5,6,7,8-tetrahydromethanopterin + H(+) [RHEA:19053]
